Organism: Tolumonas osonensis. Proteins placed by automatic annotation (unreviewed entries).

Member: D-glycero-beta-D-manno-heptose 1-phosphate adenylyltransferase (EC 2.7.7.70); D-glycero-beta-D-manno-heptose-7-phosphate kinase (EC 2.7.1.167). Genes: hldE (HNR75_000420, A0A841GGS6)
  D-glycero-beta-D-manno-heptose 1-phosphate + ATP + H(+) = ADP-D-glycero-beta-D-manno-heptose + diphosphate [RHEA:27465]
  D-glycero-beta-D-manno-heptose 7-phosphate + ATP = D-glycero-beta-D-manno-heptose 1,7-bisphosphate + ADP + H(+) [RHEA:27473]
Member: lipid IVA 3-deoxy-D-manno-octulosonic acid transferase (EC 2.4.99.12). Genes: HNR75_002969 (A0A841GQZ8)
  lipid IVA (E. coli) + CMP-3-deoxy-beta-D-manno-octulosonate = alpha-Kdo-(2->6)-lipid IVA (E. coli) + CMP + H(+) [RHEA:28066]
Member: 3-deoxy-D-manno-octulosonic acid kinase (EC 2.7.1.166). Genes: kdkA (HNR75_002968, A0A841GPG2)
  an alpha-Kdo-(2->6)-lipid IVA + ATP = a 4-O-phospho-alpha-Kdo-(2->6)-lipid IVA + ADP + H(+) [RHEA:74271]

Pathway: LPS core biosynthesis (bacterial outer membrane biogenesis) in Tolumonas osonensis.
